UDP-alpha-D-glucuronate biosynthesis in Thermoanaerobacter wiegelii Rt8.B1

Class: Nucleotide-sugar biosynthesis. Proteins placed by automatic annotation (unreviewed entries).

Sub-pathway: UDP-alpha-D-glucuronate from UDP-alpha-D-glucose
Step 1 of 1: UDP-glucose 6-dehydrogenase (EC 1.1.1.22). Genes: Thewi_0771 (G2MV39)
  UDP-alpha-D-glucose + 2 NAD(+) + H2O = UDP-alpha-D-glucuronate + 2 NADH + 3 H(+) [RHEA:23596]
